# Photosynthesis > photophosphorylation > cytochrome b6/f complex > assembly > CCB cytochrome b6 maturation system (system IV) > assembly factor (CCB4)

Organism: Malus domestica
Source: MapMan bin assignment (PLAZA 5.0)

Genes assigned to this bin (1):
- MD13G1084200

Identifier: 1.1.2.9.1.4
Parent bin: Photosynthesis > photophosphorylation > cytochrome b6/f complex > assembly > CCB cytochrome b6 maturation system (system IV)
